# Mismatch repair - Tuwongella immobilis
KEGG pathway tim03430
Organism: Tuwongella immobilis (Prokaryotes > Bacteria > Planctomycetota > Tuwongella)
The steps and any description are KEGG's general ones. This genome's genes are matched to them by orthology.
Only part of this genome's gene assignments is listed here.
Class: Genetic Information Processing > Replication and repair

[Genes]
- GMBLW1_41300: nad-dependent dna ligase : DNA ligase OS=uncultured bacterium GN=ligA PE=3 SV=1: DNA_ligase_aden: DNA_ligase_OB: HHH_5: HHH_2: BRCT [K01972; EC 6.5.1.2]
- GMBLW1_37470: dna polymerase iii subunit alpha : DNA-directed DNA polymerase OS=Isosphaera pallida (strain ATCC 43644 / DSM 9630 / IS1B) GN=Isop_1325 PE=4 SV=1: PHP: DNA_pol3_alpha: HHH_6 [K02337; EC 2.7.7.7]
- GMBLW1_33930: dna polymerase iii subunit beta : DNA polymerase III subunit beta OS=Singulisphaera acidiphila (strain ATCC BAA-1392 / DSM 18658 / VKM B-2454 / MOB10) GN=Sinac_0120 PE=4 SV=1: DNA_pol3_beta: DNA_pol3_beta_2: DNA_pol3_beta_3 [K02338; EC 2.7.7.7]
- GMBLW1_33180: dna polymerase iii subunit delta : DNA polymerase III, delta subunit OS=Singulisphaera acidiphila (strain ATCC BAA-1392 / DSM 18658 / VKM B-2454 / MOB10) GN=Sinac_2977 PE=4 SV=1: DNA_pol3_delta [K02340; EC 2.7.7.7]
- GMBLW1_08300: dna polymerase iii subunit delta : DNA polymerase III, delta'' subunit OS=Singulisphaera acidiphila (strain ATCC BAA-1392 / DSM 18658 / VKM B-2454 / MOB10) GN=Sinac_4806 PE=4 SV=1: DNA_pol3_delta2 [K02341; EC 2.7.7.7]
- GMBLW1_11000: exonuclease : Exonuclease OS=delta proteobacterium MLMS-1 GN=MldDRAFT_3354 PE=4 SV=1: RNase_T [K02342; EC 2.7.7.7]
- GMBLW1_31120: dna polymerase iii subunit gamma tau : DNA polymerase III, subunit gamma/tau OS=Singulisphaera acidiphila (strain ATCC BAA-1392 / DSM 18658 / VKM B-2454 / MOB10) GN=Sinac_1310 PE=4 SV=1: DNA_pol3_delta2: DNA_pol3_gamma3 [K02343; EC 2.7.7.7]
- GMBLW1_38890: single-stranded dna-binding protein : Single-stranded DNA-binding protein OS=Bartonella tamiae Th307 GN=MEG_01850 PE=4 SV=1: SSB [K03111]
- GMBLW1_42850: single-stranded dna-binding protein : Single-stranded DNA-binding protein OS=Coraliomargarita sp. CAG:312 GN=BN601_01296 PE=4 SV=1: SSB [K03111]
- GMBLW1_32310: dna mismatch repair protein : DNA mismatch repair protein MutS OS=Singulisphaera acidiphila (strain ATCC BAA-1392 / DSM 18658 / VKM B-2454 / MOB10) GN=mutS PE=3 SV=1: MutS_I: MutS_II: MutS_III: MutS_IV: MutS_V [K03555]
- GMBLW1_22100: dna mismatch repair protein : DNA mismatch repair protein MutL OS=Rhodopirellula maiorica SM1 GN=mutL PE=3 SV=1: HATPase_c_3: DNA_mis_repair: MutL_C [K03572]
- GMBLW1_12760: exodeoxyribonuclease vii large subunit : Exonuclease VII large subunit OS=uncultured archaeon GZfos19C8 GN=GZ19C8_15 PE=3 SV=1: tRNA_anti_2: Exonuc_VII_L [K03601; EC 3.1.11.6]
- GMBLW1_12770: exodeoxyribonuclease vii small subunit : Exodeoxyribonuclease 7 small subunit OS=Planctomyces maris DSM 8797 GN=xseB PE=3 SV=1: Exonuc_VII_S [K03602; EC 3.1.11.6]
- GMBLW1_15760: atp-dependent dna helicase : DNA helicase OS=Singulisphaera acidiphila (strain ATCC BAA-1392 / DSM 18658 / VKM B-2454 / MOB10) GN=Sinac_5592 PE=4 SV=1: UvrD-helicase: UvrD_C [K03657; EC 5.6.2.4]
- GMBLW1_08360: 2 family protein : Mismatch repair ATPase (MutS family) OS=Singulisphaera acidiphila (strain ATCC BAA-1392 / DSM 18658 / VKM B-2454 / MOB10) GN=Sinac_2874 PE=3 SV=1: MutS_III: MutS_V [K07456]
- GMBLW1_18850: single-stranded-dna-specific exonuclease : Single-strand DNA-specific exonuclease OS=Planctomyces maris DSM 8797 GN=PM8797T_28899 PE=4 SV=1: DHH: DHHA1 [K07462; EC 3.1.-.-]
